Organism: Arabidopsis thaliana
Source: MapMan bin assignment (PLAZA 5.0)

Genes assigned to this bin (1):
- BGAL10 (beta-galactosidase 10)

MapMan bin: Cell wall organisation > hemicellulose > xyloglucan > modification and degradation > 1,2-beta-galactosidase
Identifier: 21.2.1.2.4
Parent bin: Cell wall organisation > hemicellulose > xyloglucan > modification and degradation
